A KEGG organism pathway
Organism: Patiria miniata (bat star) (Eukaryotes > Animals > other Deuterostomes > Echinoderms)
Derived from the reference map by orthology, which does not show that the pathway is active here.
Only part of this genome's gene assignments is listed here.

[Interactions and regulation (reference wiring, genes placed by orthology)]
  119721971 [RAB5B] binds pik3c3.

[Genes]
  pik3c3 (119746229): phosphatidylinositol 3-kinase [K00914; EC 2.7.1.137]
  atp6v1h (119724496): V-type H+-transporting ATPase subunit H [K02144]
  atp6v0d1 (119739499): V-type H+-transporting ATPase subunit d [K02146]
  119739657: V-type H+-transporting ATPase subunit B [K02147]
  atp6v1d (119745629): V-type H+-transporting ATPase subunit D [K02149]
  119722685: V-type H+-transporting ATPase subunit E [K02150]
  atp6v1f (119729746): V-type H+-transporting ATPase subunit F [K02151]
  119740025: V-type H+-transporting ATPase subunit e [K02153]
  119722514: phosphoinositide-3-kinase regulatory subunit alpha/beta/delta [K02649]
  119723092: V-type H+-transporting ATPase 21kDa proteolipid subunit [K03661]
  119737453: spleen tyrosine kinase [K05855; EC 2.7.10.2]
  119745884: mannose receptor, C type [K06560]
  119721971: Ras-related protein Rab-5B [K07888]
  rab7a (119731566): Ras-related protein Rab-7A [K07897; EC 3.6.5.2]
  119737509: cytochrome b-245, alpha polypeptide [K08009]
  becn1 (119722845): beclin [K08334]
  atg5 (119731079): autophagy-related protein 5 [K08339]
  atg3 (119723684): ubiquitin-like-conjugating enzyme ATG3 [K08343]
  119722856: protein transport protein SEC61 subunit beta [K09481]
  dync1h1 (119745762): dynein cytoplasmic 1 heavy chain [K10413]
  119741076: dynein light chain 2, cytoplasmic-like [K10418]
  119741077: dynein light chain 2, cytoplasmic-like [K10418]
  119743490: dynein light chain LC6, flagellar outer arm-like [K10418]
  dynlt1 (119746012): dynein light chain Tctex-type 1/3 [K10420]
  dctn5 (119738538): dynactin 5 [K10427]
  119726588: protein transport protein SEC61 subunit alpha [K10956]
  119731782: vesicle-associated membrane protein 2 [K13504]
  119741083: scavenger receptor class B, member 1 [K13885]
  119735830: centractin [K16575]
  atg16l1 (119724214): autophagy-related protein 16-1 [K17890]
  rubcn (119723443): run domain Beclin-1 interacting and cysteine-rich containing protein [K19330]
  119730445: Rab5 GDP/GTP exchange factor [K20131]
  osbpl1a (119725188): oxysterol-binding protein-related protein 1/2 [K20174]
  vps11 (119724629): vacuolar protein sorting-associated protein 11 [K20179]
  vps16 (119729677): vacuolar protein sorting-associated protein 16 [K20180]
  vps18 (119730489): vacuolar protein sorting-associated protein 18 [K20181]
  119728490: vacuolar protein sorting-associated protein 33A [K20182]
  vps39 (119741810): Vam6/Vps39-like protein vacuolar protein sorting-associated protein 39 [K20183]
  vps41 (119719804): vacuolar protein sorting-associated protein 41 [K20184]
  119737260: vacuolar fusion protein MON1 [K20195]
  119744829: NADPH oxidase 2 [K21421; EC 1.-.-.-]
  ccz1b (119734965): vacuolar fusion protein CCZ1, animal type [K27045]

This pathway is Phagosome - Patiria miniata (bat star).
KEGG pathway pmin04145
Class: Cellular Processes > Transport and catabolism
